DUMP biosynthesis in Hymenobacter chitinivorans DSM 11115

Class: Pyrimidine metabolism. Proteins placed by automatic annotation (unreviewed entries).

Sub-pathway: dUMP from dCTP (dUTP route)
Step 2 of 2: dUTP diphosphatase (EC 3.6.1.23). Genes: dut (CLV45_2859, A0A2M9B9A7)
  dUTP + H2O = dUMP + diphosphate + H(+) [RHEA:10248]
